Subunit: ESCO2
Organism: Homo sapiens

Predicted complexes listed under this subunit:
- ESCO2, ZNF677 [hu.MAP3]
- SNN, ESCO2, MTDH [hu.MAP3]